Pathway: Teichoic acid biosynthesis - Erysipelothrix inopinata
KEGG pathway eio00552
Organism: Erysipelothrix inopinata (Prokaryotes > Bacteria > other Bacillota > Erysipelothrix)
Derived from the reference map by orthology, which does not show that the pathway is active here.
Class: Metabolism > Glycan biosynthesis and metabolism

## Reactions
CDP-choline + (FucNAc4N)1 (GalNAc)2 (Glc)1 (Rib-ol)1 (P)1 (PP-Und)1 => (Cho)1 (FucNAc4N)1 (GalNAc)2 (Glc)1 (Rib-ol)1 (P)2 (PP-Und)1. CDP-choline + G13199 <=> CMP + G13200 (R12821, EC 2.7.8.-). Catalysed by lipopolysaccharide cholinephosphotransferase: H9L01_07910, H9L01_07925, H9L01_09135.
di-trans,poly-cis-Undecaprenyl diphosphate => di-trans,poly-cis-Undecaprenyl phosphate. di-trans,poly-cis-Undecaprenyl diphosphate + H2O <=> di-trans,poly-cis-Undecaprenyl phosphate + Orthophosphate (R05627, EC 3.6.1.27). Catalysed by undecaprenyl-diphosphatase: H9L01_01080; undecaprenyl-diphosphatase: H9L01_03085.
UDP-D-glucose + 1,2-Diacyl-sn-glycerol => alpha-Glc-DAG. UDP-D-glucose + 1,2-Diacyl-sn-glycerol <=> UDP + alpha-Glc-DAG (R12902, EC 2.4.1.337). Catalysed by 1,2-diacylglycerol 3-alpha-glucosyltransferase: H9L01_10345.

## Other genes on the map
H9L01_03870: LCP family protein [K01005; EC 2.7.8.-]
H9L01_07770: LCP family protein [K01005; EC 2.7.8.-]
H9L01_09505: LCP family protein [K01005; EC 2.7.8.-]
